Oxidative phosphorylation in Microvirga brassicacearum

Class: Energy metabolism. Proteins placed by automatic annotation (unreviewed entries).

Member: cytochrome-c oxidase (EC 7.1.1.9). Genes: ctaD (FEZ63_23065, A0A5N3P466), ctaD (FEZ63_20595, A0A5N3P5J9), ctaD (FEZ63_18020, A0A5N3P7A6), ccoN (FEZ63_12230, A0A5N3PAS7), ctaD (FEZ63_04145, A0A5N3PFY9)
  4 Fe(II)-[cytochrome c] + O2 + 8 H(+)(in) = 4 Fe(III)-[cytochrome c] + 2 H2O + 4 H(+)(out) [RHEA:11436]
Other members. Genes: ccoP (FEZ63_12215, A0A5N3PAT4)
